jasmonic acid biosynthesis

Organism: Arabidopsis lyrata
Source: AlyrataCyc enzyme list, placed on PMN pathways by enzyme name (computationally predicted pathway/genome database)

Reactions in order:
1. dioxygen + α-linolenate => 13(S)-HPOTE (EC 1.13.11.12; RXN-1321)
   enzyme: linolenate 13S-lipoxygenase, encoded by AL5G23660, AL2G26230, AL2G32210, AL1G29680
2. 13(S)-HPOTE => H2O + (9Z,13S,15Z)-12,13-epoxyoctadeca-9,11,15-trienoate (EC 4.2.1.92; RXN1F-19)
   enzyme: allene oxide synthase, encoded by AL8G18730, AL8G18570
3. (9Z,13S,15Z)-12,13-epoxyoctadeca-9,11,15-trienoate => 12-oxo-cis-10,15-phytodienoate (EC 5.3.99.6; ALLENE-OXIDE-CYCLASE-RXN)
   enzyme: allene oxide cyclase, encoded by AL5G14340, AL5G14330, AL5G14350, AL1G24992
4. H+ + NADPH + 12-oxo-cis-10,15-phytodienoate => NADP+ + 3-oxo-2-(cis-2'-pentenyl)-cyclopentane-1-octanoate (EC 1.3.1.42; 12-OXOPHYTODIENOATE-REDUCTASE-RXN)
   enzyme: 12-oxophytodienoate reductase, encoded by AL3G43690, AL1G30360, AL2G36830, AL2G36840, AL1G19910
5. 3-oxo-2-(cis-2'-pentenyl)-cyclopentane-1-octanoate + coenzyme A + ATP => 3-oxo-2-(cis-2'-pentenyl)-cyclopentane-1-octanoyl-CoA + AMP + diphosphate (EC 6.2.1; RXN-10695)
   enzyme: 3-oxo-2-(2'-[Z]-pentenyl)cyclopentane-1-octanoate CoA ligase, encoded by AL7G35130, AL7G52770, AL1G33440, AL1G33420, AL1G33430, AL8G40440, AL1G33410
6. 3-oxo-2-(cis-2'-pentenyl)-cyclopentane-1-octanoyl-CoA + dioxygen => 3-oxo-2-(cis-2'-pentenyl)-cyclopentane-1-(E-octa-2-enoyl)-CoA + hydrogen peroxide (EC 1.3.3.6; RXN-10696)
   enzyme: fatty-acyl coenzyme A oxidase, encoded by AL7G37930, AL575U10010, AL4G31770
7. 3-oxo-2-(cis-2'-pentenyl)-cyclopentane-1-(E-octa-2-enoyl)-CoA + H2O => 3-oxo-2-(cis-2'-pentenyl)-cyclopentane-1-(3R-hydroxyoctanoyl)-CoA (EC 4.2.1.17; RXN-10697)
   no enzyme is linked to this step in the database
8. NAD+ + 3-oxo-2-(cis-2'-pentenyl)-cyclopentane-1-(3R-hydroxyoctanoyl)-CoA => NADH + H+ + 3-oxo-2-(cis-2'-pentenyl)-cyclopentane-1-(3-oxooctanoyl)-CoA (EC 1.1.1.35; RXN-10698)
   no enzyme is linked to this step in the database
9. 3-oxo-2-(cis-2'-pentenyl)-cyclopentane-1-(3-oxooctanoyl)-CoA + coenzyme A => 3-oxo-2-(cis-2'-pentenyl)-cyclopentane-1-hexanoyl-CoA + acetyl-CoA (EC 2.3.1.16; RXN-10699)
   no enzyme is linked to this step in the database
10. 3-oxo-2-(cis-2'-pentenyl)-cyclopentane-1-hexanoyl-CoA + dioxygen => 3-oxo-2-(cis-2'-pentenyl)-cyclopentane-1-(E-hexa-2-enoyl)-CoA + hydrogen peroxide (EC 1.3.3.6; RXN-10706)
   enzyme: fatty-acyl coenzyme A oxidase, encoded by AL7G37930, AL575U10010, AL4G31770
11. 3-oxo-2-(cis-2'-pentenyl)-cyclopentane-1-(E-hexa-2-enoyl)-CoA + H2O => 3-oxo-2-(cis-2'-pentenyl)-cyclopentane-1-(3R-hydroxyhexanoyl)-CoA (EC 4.2.1.17; RXN-10704)
   no enzyme is linked to this step in the database
12. NAD+ + 3-oxo-2-(cis-2'-pentenyl)-cyclopentane-1-(3R-hydroxyhexanoyl)-CoA => NADH + H+ + 3-oxo-2-(cis-2'-pentenyl)-cyclopentane-1-(3-oxohexanoyl)-CoA (EC 1.1.1.35; RXN-10702)
   no enzyme is linked to this step in the database
13. 3-oxo-2-(cis-2'-pentenyl)-cyclopentane-1-(3-oxohexanoyl)-CoA + coenzyme A => 3-oxo-2-(cis-2'-pentenyl)-cyclopentane-1-butanoyl-CoA + acetyl-CoA (EC 2.3.1.16; RXN-10700)
   no enzyme is linked to this step in the database
14. 3-oxo-2-(cis-2'-pentenyl)-cyclopentane-1-butanoyl-CoA + dioxygen => 3-oxo-2-(cis-2'-pentenyl)-cyclopentane-1-(E-buta-2-enoyl)-CoA + hydrogen peroxide (EC 1.3.3.6; RXN-10707)
   no enzyme is linked to this step in the database
15. 3-oxo-2-(cis-2'-pentenyl)-cyclopentane-1-(E-buta-2-enoyl)-CoA + H2O => 3-oxo-2-(cis-2'-pentenyl)-cyclopentane-1-(3R-hydroxybutanoyl)-CoA (EC 4.2.1.17; RXN-10705)
   no enzyme is linked to this step in the database
16. NAD+ + 3-oxo-2-(cis-2'-pentenyl)-cyclopentane-1-(3R-hydroxybutanoyl)-CoA => NADH + H+ + 3-oxo-2-(cis-2'-pentenyl)-cyclopentane-1-(3-oxobutanoyl)-CoA (EC 1.1.1.35; RXN-10703)
   no enzyme is linked to this step in the database
17. 3-oxo-2-(cis-2'-pentenyl)-cyclopentane-1-(3-oxobutanoyl)-CoA + coenzyme A => (+)-7-epi-jasmonoyl-CoA + acetyl-CoA (EC 2.3.1.16; RXN-10701)
   no enzyme is linked to this step in the database
18. (+)-7-epi-jasmonoyl-CoA + H2O => H+ + (+)-7-epi-jasmonate + coenzyme A (EC 3.1.2.20; RXN-10708)
   no enzyme is linked to this step in the database
19. (+)-7-epi-jasmonate <=> (-)-jasmonate (RXN-745; spontaneous)

Genes (25): AL5G23660, AL2G26230, AL2G32210, AL1G29680, AL8G18730, AL8G18570, AL5G14340, AL5G14330, AL5G14350, AL1G24992, AL3G43690, AL1G30360, AL2G36830, AL2G36840, AL1G19910, AL7G35130, AL7G52770, AL1G33440, AL1G33420, AL1G33430, AL8G40440, AL1G33410, AL7G37930, AL575U10010, AL4G31770

Identifier: PWY-735
Synonyms: jasmonate biosynthesis
Pathway class: Jasmonate Biosynthesis; Fatty Acid Derivative Biosynthesis
Evidence in the reference record: computational

Summary (from the reference record of this pathway):
Jasmonic acid (JA), its cyclic precursors and derivatives are collectively referred to as jasmonates (JAs). Jasmonates are important intracellular regulators mediating diverse developmental processes, such as seed germination, flower and fruit development, leaf abscission, and senescence [PMID 11607536]. In addition, jasmonates induce plant defense responses against a group of pathogens [PMID 10066616] and mechanical or herbivorous insect-driven wounding [PMID 1594598]. JA biosynthesis starts with the conversion of linolenate to 12-oxo-phytodienoate (OPDA) in the chloroplast, by sequential actions of lipoxygenase (LOX), allene oxide synthase (AOS) and allene oxide cyclase (AOC). OPDA once formed in the chloroplast needs to be transported into the peroxisome where it is reduced by OPDA reductase to give rise to 3-oxo-2(cis-2'-pentenyl)-cyclopentane-1-octanoate (OPC8). OPC8, in its CoA form, is converted to JA by shortening six carbons from the octanoate side chain via three cycles of beta oxidation. The final steps of JA synthesis is catalyzed by three core enzymes of the beta-oxidation cycle, acyl-CoA oxidase (ACX), multifunctional protein containing 2-trans-enoyl-CoA hydratase and 3-hydroxyacyl-CoA dehydrogenase activities, and 3-ketoacyl-CoA thiolase (KAT). JA biosynthesis is regulated at the transcriptional level. Strong correlation of gene expression of the Arabidopsis OPR3 (At2g06050) with 13-LOX (At1g72520, At1g17420), AOC (At3g25780), AOS (At5g42650) and OPCL1 (At1g20510) was reported in [PMID 16963437].
